FAD biosynthesis in Neisseria cinerea

Class: Cofactor biosynthesis. Proteins placed by automatic annotation (unreviewed entries).

Sub-pathway: FAD from FMN
Step 1 of 1: FAD synthase (EC 2.7.7.2); riboflavin kinase (EC 2.7.1.26). Genes: ribF (I6G28_07990, A0A7T3BLA7)
  FMN + ATP + H(+) = FAD + diphosphate [RHEA:17237]
  riboflavin + ATP = FMN + ADP + H(+) [RHEA:14357]
